Organism: Lotus japonicus
Source: MapMan bin assignment (MapMan store resource 543)

Genes assigned to this bin (2):
- lotjagi1g1v0409900
- lotjagi5g1v0076800

MapMan bin: Chromatin organisation > post-translational histone modification > histone phosphorylation > protein kinase (AURORA)
Identifier: 12.3.3.1
Parent bin: Chromatin organisation > post-translational histone modification > histone phosphorylation
